One subsystem of AGORA2 Parvibacter caecicola DSM 22242, a genome-scale metabolic model of Parvibacter caecicola DSM 22242, version 2.01: 11 reactions and 13 genes.
Reactions are grouped by the subsystem they have in other AGORA2 strains.

1. aspartate kinase, irreversible
   L-aspartate + ATP -> 4-Phospho-L-aspartate + ADP  (cytoplasm)
   Genes: Parvibacter_caecicola_DSM_22242__.RAST.CDS.463

2. aspartate-semialdehyde dehydrogenase, EC 1.2.1.11
   L-Aspartate 4-semialdehyde + Nicotinamide adenine dinucleotide phosphate + hydrogenphosphate <-> 4-Phospho-L-aspartate + proton + Nicotinamide adenine dinucleotide phosphate - reduced  (cytoplasm)
   Genes: Parvibacter_caecicola_DSM_22242__.RAST.CDS.462

3. homoserine dehydrogenase (NADH), EC 1.1.1.3
   L-homoserine + Nicotinamide adenine dinucleotide <-> L-Aspartate 4-semialdehyde + proton + Nicotinamide adenine dinucleotide - reduced  (cytoplasm)
   Genes: Parvibacter_caecicola_DSM_22242__.RAST.CDS.1996

4. homoserine dehydrogenase (NADPH), EC 1.1.1.3
   L-homoserine + Nicotinamide adenine dinucleotide phosphate <-> L-Aspartate 4-semialdehyde + proton + Nicotinamide adenine dinucleotide phosphate - reduced  (cytoplasm)
   Genes: Parvibacter_caecicola_DSM_22242__.RAST.CDS.1996

5. homoserine kinase, EC 2.7.1.39
   ATP + L-homoserine -> ADP + proton + O-phosphonato-L-homoserine(2-)  (cytoplasm)
   Genes: Parvibacter_caecicola_DSM_22242__.RAST.CDS.1007

6. Threonine Synthase, EC 4.2.3.1
   Water + O-phosphonato-L-homoserine(2-) -> hydrogenphosphate + L-threonine  (cytoplasm)
   Genes: Parvibacter_caecicola_DSM_22242__.RAST.CDS.530

7. Threonine Aldolase, EC 4.1.2.5
   L-threonine <-> Acetaldehyde + Glycine  (cytoplasm)
   Genes: Parvibacter_caecicola_DSM_22242__.RAST.CDS.15

8. Glycine Hydroxymethyltransferase, Reversible, EC 2.1.2.1
   L-serine + 5,6,7,8-Tetrahydrofolate <-> Glycine + Water + 5,10-Methylenetetrahydrofolate  (cytoplasm)
   Genes: Parvibacter_caecicola_DSM_22242__.RAST.CDS.134

9. 3-Phospho-D-glycerateNAD+ 2-oxidoreductase, EC 1.1.1.95
   3-Phospho-D-glycerate + Nicotinamide adenine dinucleotide <-> 3-phosphonatooxypyruvate(3-) + proton + Nicotinamide adenine dinucleotide - reduced  (cytoplasm)
   Genes: Parvibacter_caecicola_DSM_22242__.RAST.CDS.732 or Parvibacter_caecicola_DSM_22242__.RAST.CDS.138 or Parvibacter_caecicola_DSM_22242__.RAST.CDS.1220 or Parvibacter_caecicola_DSM_22242__.RAST.CDS.1478

10. Phosphoserine Transaminase, EC 2.6.1.52
   3-phosphonatooxypyruvate(3-) + L-glutamate -> 2-Oxoglutarate + O-Phospho-L-serine  (cytoplasm)
   Genes: Parvibacter_caecicola_DSM_22242__.RAST.CDS.139

11. Phosphoserine Phosphatase (L-Serine), EC 3.1.3.3
   Water + O-Phospho-L-serine -> hydrogenphosphate + L-serine  (cytoplasm)
   Genes: Parvibacter_caecicola_DSM_22242__.RAST.CDS.1007 or Parvibacter_caecicola_DSM_22242__.RAST.CDS.218

Subsystem: Glycine, serine, alanine, and threonine metabolism